A KEGG organism pathway
Organism: Fulvia fulva (Eukaryotes > Fungi > Ascomycetes > Dothideomycetes)
The steps and any description are KEGG's general ones. This genome's genes are matched to them by orthology.

Reaction sequence 1
Step 1: 3-Phospho-D-glycerate <=> 3-Phosphonooxypyruvate. 3-Phospho-D-glycerate + NAD+ <=> 3-Phosphonooxypyruvate + NADH + H+ (R01513, EC 1.1.1.95). Catalysed by D-3-phosphoglycerate dehydrogenase / 2-oxoglutarate reductase: CLAFUR5_07453, CLAFUR5_00018.
Step 2: 3-Phosphonooxypyruvate <=> O-Phospho-L-serine. O-Phospho-L-serine + 2-Oxoglutarate <=> 3-Phosphonooxypyruvate + L-Glutamate (R04173, EC 2.6.1.52). Catalysed by phosphoserine aminotransferase: CLAFUR5_03231.
Step 3: O-Phospho-L-serine => L-Serine. O-Phospho-L-serine + H2O <=> L-Serine + Orthophosphate (R00582, EC 3.1.3.3). Catalysed by phosphoserine phosphatase: CLAFUR5_14494.

Reaction sequence 2
Step 1: Glycine + Lipoylprotein <=> [Protein]-S8-aminomethyldihydrolipoyllysine + CO2 (R03425, EC 1.4.4.2). Catalysed by glycine cleavage system P protein (glycine dehydrogenase): CLAFUR5_10196.
Step 2: [Protein]-S8-aminomethyldihydrolipoyllysine + Tetrahydrofolate <=> Dihydrolipoylprotein + 5,10-Methylenetetrahydrofolate + Ammonia (R04125, EC 2.1.2.10). Catalysed by glycine cleavage system T protein (aminomethyltransferase): CLAFUR5_02040.
Step 3: Dihydrolipoylprotein => Lipoylprotein. Dihydrolipoylprotein + NAD+ <=> Lipoylprotein + NADH + H+ (R03815, EC 1.8.1.4). Catalysed by dihydrolipoyl dehydrogenase: CLAFUR5_09149.
Step 4: From the substrate of step 2: Glycine + Tetrahydrofolate => Ammonia + 5,10-Methylenetetrahydrofolate. Glycine + Tetrahydrofolate + NAD+ <=> 5,10-Methylenetetrahydrofolate + Ammonia + CO2 + NADH + H+ (R01221, EC 1.4.1.27). Catalysed by glycine cleavage system P protein (glycine dehydrogenase): CLAFUR5_10196; dihydrolipoyl dehydrogenase: CLAFUR5_09149; glycine cleavage system T protein (aminomethyltransferase): CLAFUR5_02040; glycine cleavage system H protein: CLAFUR5_03746.

Reaction sequence 3
Step 1: L-Serine + L-Homocysteine => L-Cystathionine. L-Serine + L-Homocysteine <=> L-Cystathionine + H2O (R01290, EC 4.2.1.22). Catalysed by cystathionine beta-synthase: CLAFUR5_07789.
Step 2: L-Cystathionine <=> L-Cysteine. L-Cystathionine + H2O <=> L-Cysteine + Ammonia + 2-Oxobutanoate (R01001, EC 4.4.1.1). Catalysed by cystathionine gamma-lyase: CLAFUR5_02181.

Reaction sequence 4 (genes listed for only part of it)
Step 1: L-Aspartate => 4-Phospho-L-aspartate. ATP + L-Aspartate <=> ADP + 4-Phospho-L-aspartate (R00480, EC 2.7.2.4). Catalysed by aspartate kinase: CLAFUR5_07378.
Step 2: 4-Phospho-L-aspartate => L-Aspartate 4-semialdehyde. L-Aspartate 4-semialdehyde + Orthophosphate + NADP+ <=> 4-Phospho-L-aspartate + NADPH + H+ (R02291, EC 1.2.1.11). Catalysed by aspartate-semialdehyde dehydrogenase: CLAFUR5_14517.
Step 3: L-Aspartate 4-semialdehyde <=> L-Homoserine. L-Homoserine + NAD+ <=> L-Aspartate 4-semialdehyde + NADH + H+ (R01773, EC 1.1.1.3). Catalysed by homoserine dehydrogenase: CLAFUR5_10507. Alternatively: L-Homoserine + NADP+ <=> L-Aspartate 4-semialdehyde + NADPH + H+ (R01775, EC 1.1.1.3). Catalysed by homoserine dehydrogenase: CLAFUR5_10507.
Step 4: L-Homoserine => O-Phospho-L-homoserine. Reaction R01771. No gene is listed for this step.
Step 5: O-Phospho-L-homoserine => L-Threonine. Reaction R01466. No gene is listed for this step.

Reaction sequence 5 (genes listed for only part of it)
Step 1: Betaine => N,N-Dimethylglycine. Reaction R13016. No gene is listed for this step.
Step 2: N,N-Dimethylglycine => Sarcosine. N,N-Dimethylglycine + Tetrahydrofolate + Oxygen <=> Sarcosine + 5,10-Methylenetetrahydrofolate + Hydrogen peroxide (R01564, EC 1.5.3.10). Catalysed by dimethylglycine oxidase: CLAFUR5_13648.
Step 3: Sarcosine => Glycine. Sarcosine + H2O + Oxygen <=> Glycine + Formaldehyde + Hydrogen peroxide (R00610, EC 1.5.3.1). Catalysed by sarcosine oxidase / L-pipecolate oxidase: CLAFUR5_09487, CLAFUR5_10500, CLAFUR5_00015, CLAFUR5_09275.
Step 4: Glycine <=> L-Serine. 5,10-Methylenetetrahydrofolate + Glycine + H2O <=> Tetrahydrofolate + L-Serine (R00945, EC 2.1.2.1). Catalysed by glycine hydroxymethyltransferase: CLAFUR5_09618, CLAFUR5_13036.
Step 5: L-Serine => Pyruvate. L-Serine <=> Pyruvate + Ammonia (R00220, EC 4.3.1.17, 4.3.1.19). Catalysed by threonine dehydratase: CLAFUR5_04058, CLAFUR5_01797; L-serine/L-threonine ammonia-lyase: CLAFUR5_05115, CLAFUR5_13281.

Further reactions
Betaine aldehyde => Betaine. Betaine aldehyde + NAD+ + H2O <=> Betaine + NADH + 2 H+ (R02565, EC 1.2.1.8). Catalysed by betaine-aldehyde dehydrogenase: CLAFUR5_10061.
Betaine aldehyde => Betaine. Betaine aldehyde + NADP+ + H2O <=> Betaine + NADPH + 2 H+ (R02566, EC 1.2.1.8). Catalysed by betaine-aldehyde dehydrogenase: CLAFUR5_10061.
L-Threonine <=> Glycine. L-Threonine <=> Glycine + Acetaldehyde (R00751, EC 4.1.2.48). Catalysed by threonine aldolase: CLAFUR5_00950.
Glycine => Glyoxylate. Glycine + H2O + Oxygen <=> Glyoxylate + Ammonia + Hydrogen peroxide (R00366, EC 1.4.3.3). Catalysed by D-amino-acid oxidase: CLAFUR5_05841, CLAFUR5_11024.
Aminoacetone => Methylglyoxal. Aminoacetone + H2O + Oxygen <=> Methylglyoxal + Ammonia + Hydrogen peroxide (R02529, EC 1.4.3.21, 1.4.3.4). Catalysed by monoamine oxidase: CLAFUR5_09624; primary-amine oxidase: CLAFUR5_04532, CLAFUR5_07095, CLAFUR5_09322, CLAFUR5_09617.
Glycine <=> Glyoxylate. Glycine + 2-Oxoglutarate <=> Glyoxylate + L-Glutamate (R00372, EC 2.6.1.44). Catalysed by alanine-glyoxylate transaminase / serine-glyoxylate transaminase / serine-pyruvate transaminase: CLAFUR5_13599, CLAFUR5_01853.
Glycine => Guanidinoacetate. L-Arginine + Glycine <=> L-Ornithine + Guanidinoacetate (R00565, EC 2.1.4.1). Catalysed by glycine amidinotransferase: CLAFUR5_04895, CLAFUR5_01803.
Glycine => 5-Aminolevulinate. Succinyl-CoA + Glycine <=> 5-Aminolevulinate + CoA + CO2 (R00830, EC 2.3.1.37). Catalysed by 5-aminolevulinate synthase: CLAFUR5_07667.
Glycine <=> L-Allothreonine. L-Allothreonine <=> Glycine + Acetaldehyde (R06171, EC 4.1.2.48). Catalysed by threonine aldolase: CLAFUR5_00950.
L-Allothreonine => L-2-Amino-3-oxobutanoic acid. L-Allothreonine + NADP+ <=> L-2-Amino-3-oxobutanoic acid + NADPH + H+ (R10851, EC 1.1.1.381). Catalysed by 3-hydroxy acid dehydrogenase / malonic semialdehyde reductase: CLAFUR5_10996.
L-Threonine => 2-Oxobutanoate. L-Threonine <=> 2-Oxobutanoate + Ammonia (R00996, EC 4.3.1.19). Catalysed by threonine dehydratase: CLAFUR5_04058, CLAFUR5_01797; L-serine/L-threonine ammonia-lyase: CLAFUR5_05115, CLAFUR5_13281.
L-Serine <=> Hydroxypyruvate. L-Serine + Pyruvate <=> Hydroxypyruvate + L-Alanine (R00585, EC 2.6.1.51). Catalysed by alanine-glyoxylate transaminase / serine-glyoxylate transaminase / serine-pyruvate transaminase: CLAFUR5_13599, CLAFUR5_01853.
L-Serine <=> Glycine. L-Serine + Glyoxylate <=> Hydroxypyruvate + Glycine (R00588, EC 2.6.1.45). Catalysed by alanine-glyoxylate transaminase / serine-glyoxylate transaminase / serine-pyruvate transaminase: CLAFUR5_13599, CLAFUR5_01853.
L-Serine => L-Cysteine. L-Serine + Hydrogen sulfide <=> L-Cysteine + H2O (R00891, EC 4.2.1.22). Catalysed by cystathionine beta-synthase: CLAFUR5_07789.
L-Serine => Phosphatidylserine. CDP-diacylglycerol + L-Serine <=> CMP + Phosphatidylserine (R01800, EC 2.7.8.8). Catalysed by CDP-diacylglycerol---serine O-phosphatidyltransferase: CLAFUR5_12890.
L-Serine => L-Tryptophan. L-Serine + Indoleglycerol phosphate <=> L-Tryptophan + D-Glyceraldehyde 3-phosphate + H2O (R02722, EC 4.2.1.20). Catalysed by tryptophan synthase: CLAFUR5_01865.
D-Glycerate => 2-Phospho-D-glycerate. D-Glycerate + ATP <=> 2-Phospho-D-glycerate + ADP (R08572, EC 2.7.1.165). Catalysed by glycerate 2-kinase: CLAFUR5_12132.
2-Phospho-D-glycerate <=> 3-Phospho-D-glycerate (R01518, EC 5.4.2.11, 5.4.2.12). Catalysed by 2,3-bisphosphoglycerate-dependent phosphoglycerate mutase: CLAFUR5_12746; 2,3-bisphosphoglycerate-independent phosphoglycerate mutase: CLAFUR5_12869.

Compounds on the reference map, across all species
CO2; Ammonia; Pyruvate; Glycine; Glyoxylate; L-Aspartate; L-Serine; L-Tryptophan; L-Cysteine; Tetrahydrofolate; 2-Oxobutanoate; Choline; 5,10-Methylenetetrahydrofolate; Hydroxypyruvate; L-Threonine; 3-Phospho-D-glycerate; Sarcosine; D-Glycerate; L-Homoserine; Creatine; 5-Aminolevulinate; L-Aspartate 4-semialdehyde; Methylglyoxal; Betaine aldehyde; Guanidinoacetate; 2-Phospho-D-glycerate; Betaine; D-Serine; 1,3-Diaminopropane; O-Phospho-L-serine; N,N-Dimethylglycine; O-Phospho-L-homoserine; [Protein]-S8-aminomethyldihydrolipoyllysine; Aminoacetone; Lipoylprotein; L-Cystathionine; Phosphatidylserine; Dihydrolipoylprotein; 4-Phospho-L-aspartate; (R)-1-Aminopropan-2-ol; 3-Phosphonooxypyruvate; L-2,4-Diaminobutanoate; L-2-Amino-3-oxobutanoic acid; L-Allothreonine; Ectoine; N(gamma)-Acetyldiaminobutyrate; 5-Hydroxyectoine; N(alpha)-Acetyl-L-2,4-diaminobutyrate

This pathway is Glycine, serine and threonine metabolism - Fulvia fulva.
KEGG pathway ffu00260
Class: Metabolism > Amino acid metabolism

Serine is derived from 3-phospho-D-glycerate, an intermediate of glycolysis, and glycine is derived from serine. Threonine is an essential amino acid, which animals cannot synthesize. In bacteria and plants, threonine is derived from aspartate.

Modules complete in this genome
Serine biosynthesis, glycerate-3P => serine (M00020)
Cysteine biosynthesis, homocysteine + serine => cysteine (M00338)
Glycine cleavage system (M00621)

Related pathways
Glycolysis / Gluconeogenesis; Citrate cycle (TCA cycle); Purine metabolism; Alanine, aspartate and glutamate metabolism; Cysteine and methionine metabolism; Valine, leucine and isoleucine biosynthesis; Lysine biosynthesis; Arginine and proline metabolism; Cyanoamino acid metabolism; D-Amino acid metabolism; Glycerophospholipid metabolism; Sphingolipid metabolism; Pyruvate metabolism; Glyoxylate and dicarboxylate metabolism; Propanoate metabolism; Methane metabolism; Porphyrin metabolism; Sulfur metabolism
